Organism: Choanephora cucurbitarum. Proteins placed by automatic annotation (unreviewed entries).

Sub-pathway: N(2)-acetyl-L-ornithine from L-glutamate
Step 1 of 4: amino-acid N-acetyltransferase (EC 2.3.1.1). Genes: ARG2 (A0J61_01088, A0A1C7NR26)
  L-glutamate + acetyl-CoA = N-acetyl-L-glutamate + CoA + H(+) [RHEA:24292]
Step 1 of 4: amino-acid N-acetyltransferase (EC 2.3.1.1); glutamate N-acetyltransferase (EC 2.3.1.35). Genes: A0J61_07192 (A0A1C7N810)
  L-glutamate + acetyl-CoA = N-acetyl-L-glutamate + CoA + H(+) [RHEA:24292]
  N(2)-acetyl-L-ornithine + L-glutamate = N-acetyl-L-glutamate + L-ornithine [RHEA:15349]
Step 2 of 4: acetylglutamate kinase (EC 2.7.2.8). Genes: ARG5,6 (A0J61_03978, A0A1C7NGV1)
  N-acetyl-L-glutamate + ATP = N-acetyl-L-glutamyl 5-phosphate + ADP [RHEA:14629]

Not placed at a step:
Other members. Genes: ARG1 (A0J61_02732, A0A1C7NJB5), ARG8 (A0J61_01697, A0A1C7NM62)

Pathway: L-arginine biosynthesis (amino-acid biosynthesis) in Choanephora cucurbitarum.
